Organism: Paenibacillus lutrae. Proteins placed by automatic annotation (unreviewed entries).

Sub-pathway: IMP from 5-formamido-1-(5-phospho-D-ribosyl)imidazole-4-carboxamide
Step 1 of 1: IMP cyclohydrolase (EC 3.5.4.10); phosphoribosylaminoimidazolecarboxamide formyltransferase (EC 2.1.2.3). Genes: purH (EDM21_15705, A0A7X3K0A4)
  IMP + H2O = 5-formamido-1-(5-phospho-D-ribosyl)imidazole-4-carboxamide [RHEA:18445]
  (6R)-10-formyltetrahydrofolate + 5-amino-1-(5-phospho-beta-D-ribosyl)imidazole-4-carboxamide = 5-formamido-1-(5-phospho-D-ribosyl)imidazole-4-carboxamide + (6S)-5,6,7,8-tetrahydrofolate [RHEA:22192]

Sub-pathway: N(1)-(5-phospho-D-ribosyl)glycinamide from 5-phospho-alpha-D-ribose 1-diphosphate
Step 1 of 2: amidophosphoribosyltransferase (EC 2.4.2.14). Genes: purF (EDM21_15690, A0A7X3FJP1)
  5-phospho-beta-D-ribosylamine + L-glutamate + diphosphate = 5-phospho-alpha-D-ribose 1-diphosphate + L-glutamine + H2O [RHEA:14905]
Step 2 of 2: phosphoribosylamine--glycine ligase (EC 6.3.4.13). Genes: purD (EDM21_15710, A0A7X3K078)
  5-phospho-beta-D-ribosylamine + glycine + ATP = N(1)-(5-phospho-beta-D-ribosyl)glycinamide + ADP + phosphate + H(+) [RHEA:17453]

Sub-pathway: N(2)-formyl-N(1)-(5-phospho-D-ribosyl)glycinamide from N(1)-(5-phospho-D-ribosyl)glycinamide (10-formyl THF route)
Step 1 of 1: phosphoribosylglycinamide formyltransferase 1 (EC 2.1.2.2). Genes: purN (EDM21_15700, A0A7X3K0C7)
  N(1)-(5-phospho-beta-D-ribosyl)glycinamide + (6R)-10-formyltetrahydrofolate = N(2)-formyl-N(1)-(5-phospho-beta-D-ribosyl)glycinamide + (6S)-5,6,7,8-tetrahydrofolate + H(+) [RHEA:15053]

Sub-pathway: N(2)-formyl-N(1)-(5-phospho-D-ribosyl)glycinamide from N(1)-(5-phospho-D-ribosyl)glycinamide (formate route)
Step 1 of 1: phosphoribosylglycinamide formyltransferase 2 (EC 6.3.1.21). Genes: purT (EDM21_12355, A0A7X3FIL6)
  N(1)-(5-phospho-beta-D-ribosyl)glycinamide + formate + ATP = N(2)-formyl-N(1)-(5-phospho-beta-D-ribosyl)glycinamide + ADP + phosphate + H(+) [RHEA:24829]

Sub-pathway: 5-amino-1-(5-phospho-D-ribosyl)imidazole from N(2)-formyl-N(1)-(5-phospho-D-ribosyl)glycinamide
Step 1 of 2: phosphoribosylformylglycinamidine synthase (EC 6.3.5.3). Genes: purL (EDM21_15685, A0A7X3FK41), purS (EDM21_15675, A0A7X3FKD0)
  N(2)-formyl-N(1)-(5-phospho-beta-D-ribosyl)glycinamide + L-glutamine + ATP + H2O = 2-formamido-N(1)-(5-O-phospho-beta-D-ribosyl)acetamidine + L-glutamate + ADP + phosphate + H(+) [RHEA:17129]
Step 1 of 2: phosphoribosylformylglycinamidine synthase (EC 6.3.5.3); glutaminase (EC 3.5.1.2). Genes: purQ (EDM21_15680, A0A7X3FJU3)
  N(2)-formyl-N(1)-(5-phospho-beta-D-ribosyl)glycinamide + L-glutamine + ATP + H2O = 2-formamido-N(1)-(5-O-phospho-beta-D-ribosyl)acetamidine + L-glutamate + ADP + phosphate + H(+) [RHEA:17129]
  L-glutamine + H2O = L-glutamate + NH4(+) [RHEA:15889]
Step 2 of 2: phosphoribosylformylglycinamidine cyclo-ligase (EC 6.3.3.1). Genes: purM (EDM21_15695, A0A7X3K0H1)
  2-formamido-N(1)-(5-O-phospho-beta-D-ribosyl)acetamidine + ATP = 5-amino-1-(5-phospho-beta-D-ribosyl)imidazole + ADP + phosphate + H(+) [RHEA:23032]

Sub-pathway: 5-amino-1-(5-phospho-D-ribosyl)imidazole-4-carboxylate from 5-amino-1-(5-phospho-D-ribosyl)imidazole (N5-CAIR route)
Step 1 of 2: 5-(carboxyamino)imidazole ribonucleotide synthase (EC 6.3.4.18). Genes: purK (EDM21_15660, A0A7X3FJK7)
  5-amino-1-(5-phospho-beta-D-ribosyl)imidazole + hydrogencarbonate + ATP = 5-carboxyamino-1-(5-phospho-D-ribosyl)imidazole + ADP + phosphate + 2 H(+) [RHEA:19317]
Step 2 of 2: 5-(carboxyamino)imidazole ribonucleotide mutase (EC 5.4.99.18). Genes: purE (EDM21_15655, A0A7X3FJM7)
  5-carboxyamino-1-(5-phospho-D-ribosyl)imidazole + H(+) = 5-amino-1-(5-phospho-D-ribosyl)imidazole-4-carboxylate [RHEA:13193]

Sub-pathway: 5-amino-1-(5-phospho-D-ribosyl)imidazole-4-carboxamide from 5-amino-1-(5-phospho-D-ribosyl)imidazole-4-carboxylate
Step 1 of 2: phosphoribosylaminoimidazolesuccinocarboxamide synthase (EC 6.3.2.6). Genes: purC (EDM21_15670, A0A7X3FJK3)
  5-amino-1-(5-phospho-D-ribosyl)imidazole-4-carboxylate + L-aspartate + ATP = (2S)-2-[5-amino-1-(5-phospho-beta-D-ribosyl)imidazole-4-carboxamido]succinate + ADP + phosphate + 2 H(+) [RHEA:22628]
Step 2 of 2: adenylosuccinate lyase (EC 4.3.2.2). Genes: purB (EDM21_15665, A0A7X3FJS4)
  N(6)-(1,2-dicarboxyethyl)-AMP = fumarate + AMP [RHEA:16853]
  (2S)-2-[5-amino-1-(5-phospho-beta-D-ribosyl)imidazole-4-carboxamido]succinate = 5-amino-1-(5-phospho-beta-D-ribosyl)imidazole-4-carboxamide + fumarate [RHEA:23920]

Sub-pathway: formate from 10-formyl-5,6,7,8-tetrahydrofolate
Step 1 of 1: formyltetrahydrofolate deformylase (EC 3.5.1.10). Genes: purU (EDM21_04045, A0A7X3FFM5)
  (6R)-10-formyltetrahydrofolate + H2O = (6S)-5,6,7,8-tetrahydrofolate + formate + H(+) [RHEA:19833]

Pathway: IMP biosynthesis via de novo pathway (purine metabolism) in Paenibacillus lutrae.
